Glycerophospholipid metabolism in Symbiobacterium thermophilum IAM 14863 IAM14863
Subsystem of EMBL GEMs Symbiobacterium thermophilum IAM 14863 IAM14863, a genome-scale metabolic model of Symbiobacterium thermophilum IAM 14863 IAM14863. It holds 113 reactions and 17 genes.
The model file names no subsystems; reactions are grouped by the subsystem or pathway that their identifiers have in BiGG, VMH, KEGG or MetaCyc, so a group may be only a fragment of its pathway.

- 2-Acyl-sn-glycero-3-phosphoglycerol (n-C14:0) + ATP + Tetradecanoate (n-C14:0) => AMP + Phosphatidylglycerol (ditetradecanoyl, n-C14:0) + Diphosphate in the cytosol. 2-acyl-glycerophospho-glycerol acyltransferase (n-C14:0), encoded by WP_083765917.1.
- 2-Acyl-sn-glycero-3-phosphoglycerol (n-C14:1) + ATP + Tetradecenoate (n-C14:1) => AMP + Phosphatidylglycerol (ditetradec-7-enoyl, n-C14:1) + Diphosphate in the cytosol. 2-acyl-glycerophospho-glycerol acyltransferase (n-C14:1), encoded by WP_083765917.1.
- 2-Acyl-sn-glycero-3-phosphoglycerol (n-C16:0) + ATP + Hexadecanoate (n-C16:0) => AMP + Phosphatidylglycerol (dihexadecanoyl, n-C16:0) + Diphosphate in the cytosol. 2-acyl-glycerophospho-glycerol acyltransferase (n-C16:0), encoded by WP_083765917.1.
- 2-Acyl-sn-glycero-3-phosphoglycerol (n-C16:1) + ATP + Hexadecenoate (n-C16:1) => AMP + Phosphatidylglycerol (dihexadec-9-enoyl, n-C16:1) + Diphosphate in the cytosol. 2-acyl-glycerophospho-glycerol acyltransferase (n-C16:1), encoded by WP_083765917.1.
- 2-Acyl-sn-glycero-3-phosphoglycerol (n-C18:1) + ATP + Octadecenoate (n-C18:1) => AMP + Phosphatidylglycerol (dioctadec-11-enoyl, n-C18:1) + Diphosphate in the cytosol. 2-acyl-glycerophospho-glycerol acyltransferase (n-C18:1), encoded by WP_083765917.1.
- Dodecanoyl-ACP (n-C12:0ACP) + H+ + Phosphate => Acyl carrier protein + Dodecanoly-phosphate (n-C12:0) in the cytosol. Acyl-(acyl carrier protein):phosphate acyltransferase (C12:0), encoded by WP_011195577.1.
- Dodecanoly-phosphate (n-C12:0) + Glycerol 3-phosphate => 1-dodecanoyl-sn-glycerol 3-phosphate + H+ + Phosphate in the cytosol. Acyl-phosphate:glycerol-3-phosphate acyltransferase (C12:0), encoded by WP_083766030.1.
- 1-dodecanoyl-sn-glycerol 3-phosphate + Dodecanoyl-ACP (n-C12:0ACP) => Acyl carrier protein + 1,2-didodecanoyl-sn-glycerol 3-phosphate in the cytosol. 1-tetradecanoyl-sn-glycerol 3-phosphate O-acyltransferase (n-C12:0) (EC 2.3.1.51), no gene assigned.
- CTP + H+ + 1,2-didodecanoyl-sn-glycerol 3-phosphate => CDP-1,2-didodecanoylglycerol + Diphosphate in the cytosol. CDP-diacylglycerol synthetase (n-C12:0) (EC 2.7.7.41), encoded by WP_043713765.1.
- CDP-1,2-didodecanoylglycerol + Glycerol 3-phosphate => CMP + H+ + Phosphatidylglycerophosphate (didodecanoyl, n-C12:0) in the cytosol. Phosphatidylglycerol synthase (n-C12:0) (EC 2.7.8.5), no gene assigned.
- H2O + Phosphatidylglycerophosphate (didodecanoyl, n-C12:0) => Phosphatidylglycerol (didodecanoyl, n-C12:0) + Phosphate in the cytosol. Phosphatidylglycerol phosphate phosphatase (n-C14:0) (EC 3.1.3.27), no gene assigned.
- CDP-1,2-didodecanoylglycerol + L-Serine => CMP + H+ + Phosphatidylserine (didodecanoyl, n-C12:0) in the cytosol. Phosphatidylserine syntase (n-C12:0) (EC 2.7.8.8), encoded by WP_011195844.1.
- H+ + Phosphatidylserine (didodecanoyl, n-C12:0) => CO2 + Phosphatidylethanolamine (didodecanoyl, n-C12:0) in the cytosol. Phosphatidylserine decarboxylase (n-C12:0) (EC 4.1.1.65), encoded by WP_043713825.1.
- H2O + 1,2-didodecanoyl-sn-glycerol 3-phosphate => 1,2-Diacyl-sn-glycerol (didodecanoyl, n-C12:0) + Phosphate in the cytosol. Phosphatidate phosphatase (n-C12:0), no gene assigned.
- 1,2-Diacyl-sn-glycerol (didodecanoyl, n-C12:0) + ATP => ADP + H+ + 1,2-didodecanoyl-sn-glycerol 3-phosphate in the cytosol. Diacylglycerol kinase (n-C12:0), encoded by WP_011194666.1 or WP_011195345.1.
- H+ + Myristoyl-ACP (n-C14:0ACP) + Phosphate => Acyl carrier protein + Tetradecanoyl-phosphate (n-C14:0) in the cytosol. Acyl-(acyl carrier protein):phosphate acyltransferase (C14:0), encoded by WP_011195577.1.
- Glycerol 3-phosphate + Tetradecanoyl-phosphate (n-C14:0) => 1-tetradecanoyl-sn-glycerol 3-phosphate + H+ + Phosphate in the cytosol. Acyl-phosphate:glycerol-3-phosphate acyltransferase (C14:0), encoded by WP_083766030.1.
- 1-tetradecanoyl-sn-glycerol 3-phosphate + Myristoyl-ACP (n-C14:0ACP) => Acyl carrier protein + 1,2-ditetradecanoyl-sn-glycerol 3-phosphate in the cytosol. 1-tetradecanoyl-sn-glycerol 3-phosphate O-acyltransferase (n-C14:0) (EC 2.3.1.51), no gene assigned.
- CTP + H+ + 1,2-ditetradecanoyl-sn-glycerol 3-phosphate => CDP-1,2-ditetradecanoylglycerol + Diphosphate in the cytosol. CDP-diacylglycerol synthetase (n-C14:0) (EC 2.7.7.41), encoded by WP_043713765.1.
- CDP-1,2-ditetradecanoylglycerol + L-Serine => CMP + H+ + Phosphatidylserine (ditetradecanoyl, n-C14:0) in the cytosol. Phosphatidylserine syntase (n-C14:0), encoded by WP_011195844.1.
- H+ + Phosphatidylserine (ditetradecanoyl, n-C14:0) => CO2 + Phosphatidylethanolamine (ditetradecanoyl, n-C14:0) in the cytosol. Phosphatidylserine decarboxylase (n-C14:0), encoded by WP_043713825.1.
- H2O + 1,2-ditetradecanoyl-sn-glycerol 3-phosphate => 1,2-Diacyl-sn-glycerol (ditetradecanoyl, n-C14:0) + Phosphate in the cytosol. Phosphatidate phosphatase (n-C14:0), no gene assigned.
- 1,2-Diacyl-sn-glycerol (ditetradecanoyl, n-C14:0) + ATP => ADP + H+ + 1,2-ditetradecanoyl-sn-glycerol 3-phosphate in the cytosol. Diacylglycerol kinase (n-C14:0), encoded by WP_011194666.1 or WP_011195345.1.
- H+ + Phosphate + Cis-tetradec-7-enoyl-[acyl-carrier protein] (n-C14:1) => Acyl carrier protein + Tetradecanoyl-phosphate (n-C14:1) in the cytosol. Acyl-(acyl carrier protein):phosphate acyltransferase (C14:1), encoded by WP_011195577.1.
- Glycerol 3-phosphate + Tetradecanoyl-phosphate (n-C14:1) => 1-tetradec-7-enoyl-sn-glycerol 3-phosphate + H+ + Phosphate in the cytosol. Acyl-phosphate:glycerol-3-phosphate acyltransferase (C14:1), encoded by WP_083766030.1.
- 1-tetradec-7-enoyl-sn-glycerol 3-phosphate + Cis-tetradec-7-enoyl-[acyl-carrier protein] (n-C14:1) => Acyl carrier protein + 1,2-ditetradec-7-enoyl-sn-glycerol 3-phosphate in the cytosol. 1-tetradec-7-enoyl-sn-glycerol 3-phosphate O-acyltransferase (n-C14:1) (EC 2.3.1.51), no gene assigned.
- CTP + H+ + 1,2-ditetradec-7-enoyl-sn-glycerol 3-phosphate => CDP-1,2-ditetradec-7-enoylglycerol + Diphosphate in the cytosol. CDP-diacylglycerol synthetase (n-C14:1) (EC 2.7.7.41), no gene assigned.
- CDP-1,2-ditetradec-7-enoylglycerol + L-Serine => CMP + H+ + Phosphatidylserine (ditetradec-7-enoyl, n-C14:1) in the cytosol. Phosphatidylserine syntase (n-C14:1), encoded by WP_011195844.1.
- H+ + Phosphatidylserine (ditetradec-7-enoyl, n-C14:1) => CO2 + Phosphatidylethanolamine (ditetradec-7-enoyl, n-C14:1) in the cytosol. Phosphatidylserine decarboxylase (n-C14:1), encoded by WP_043713825.1.
- H2O + 1,2-ditetradec-7-enoyl-sn-glycerol 3-phosphate => 1,2-Diacyl-sn-glycerol (ditetradec-7-enoyl, n-C14:1) + Phosphate in the cytosol. Phosphatidate phosphatase (n-C14:1), no gene assigned.
- 1,2-Diacyl-sn-glycerol (ditetradec-7-enoyl, n-C14:1) + ATP => ADP + H+ + 1,2-ditetradec-7-enoyl-sn-glycerol 3-phosphate in the cytosol. Diacylglycerol kinase (n-C14:1), encoded by WP_011195345.1.
- H+ + Palmitoyl-ACP (n-C16:0ACP) + Phosphate => Acyl carrier protein + Hexadecanoyl-phosphate (n-C16:0) in the cytosol. Acyl-(acyl carrier protein):phosphate acyltransferase (C16:0), encoded by WP_011195577.1.
- Glycerol 3-phosphate + Hexadecanoyl-phosphate (n-C16:0) => 1-hexadecanoyl-sn-glycerol 3-phosphate + H+ + Phosphate in the cytosol. Acyl-phosphate:glycerol-3-phosphate acyltransferase (C16:0), encoded by WP_083766030.1.
- 1-hexadecanoyl-sn-glycerol 3-phosphate + Palmitoyl-ACP (n-C16:0ACP) => Acyl carrier protein + 1,2-dihexadecanoyl-sn-glycerol 3-phosphate in the cytosol. 1-hexadecanoyl-sn-glycerol 3-phosphate O-acyltransferase (n-C16:0) (EC 2.3.1.51), encoded by WP_011195798.1.
- CTP + H+ + 1,2-dihexadecanoyl-sn-glycerol 3-phosphate => CDP-1,2-dihexadecanoylglycerol + Diphosphate in the cytosol. CDP-diacylglycerol synthetase (n-C16:0) (EC 2.7.7.41), encoded by WP_043713765.1 or WP_083766191.1.
- CDP-1,2-dihexadecanoylglycerol + L-Serine => CMP + H+ + Phosphatidylserine (dihexadecanoyl, n-C16:0) in the cytosol. Phosphatidylserine syntase (n-C16:0) (EC 2.7.8.8), encoded by WP_011195844.1.
- H+ + Phosphatidylserine (dihexadecanoyl, n-C16:0) => CO2 + Phosphatidylethanolamine (dihexadecanoyl, n-C16:0) in the cytosol. Phosphatidylserine decarboxylase (n-C16:0) (EC 4.1.1.65), encoded by WP_043713825.1.
- H2O + 1,2-dihexadecanoyl-sn-glycerol 3-phosphate => 1,2-Diacyl-sn-glycerol (dihexadecanoyl, n-C16:0) + Phosphate in the cytosol. Phosphatidate phosphatase (n-C16:0) (EC 3.1.3.4), no gene assigned.
- 1,2-Diacyl-sn-glycerol (dihexadecanoyl, n-C16:0) + ATP => ADP + H+ + 1,2-dihexadecanoyl-sn-glycerol 3-phosphate in the cytosol. Diacylglycerol kinase (n-C16:0) (EC 2.7.1.107), encoded by WP_011194666.1 or WP_011195345.1.
- H+ + Cis-hexadec-9-enoyl-[acyl-carrier protein] (n-C16:1) + Phosphate => Acyl carrier protein + Hexadecanoyl-phosphate (n-C16:1) in the cytosol. Acyl-(acyl carrier protein):phosphate acyltransferase (C16:1), encoded by WP_011195577.1.
- Glycerol 3-phosphate + Hexadecanoyl-phosphate (n-C16:1) => 1-hexadec-9-enoyl-sn-glycerol 3-phosphate + H+ + Phosphate in the cytosol. Acyl-phosphate:glycerol-3-phosphate acyltransferase (C16:1), encoded by WP_083766030.1.
- 1-hexadec-9-enoyl-sn-glycerol 3-phosphate + Cis-hexadec-9-enoyl-[acyl-carrier protein] (n-C16:1) => Acyl carrier protein + 1,2-dihexadec-9-enoyl-sn-glycerol 3-phosphate in the cytosol. 1-hexadec-7-enoyl-sn-glycerol 3-phosphate O-acyltransferase (n-C16:1) (EC 2.3.1.51), encoded by WP_011195798.1.
- CTP + H+ + 1,2-dihexadec-9-enoyl-sn-glycerol 3-phosphate => CDP-1,2-dihexadec-9-enoylglycerol + Diphosphate in the cytosol. CDP-diacylglycerol synthetase (n-C16:1) (EC 2.7.7.41), encoded by WP_043713765.1 or WP_083766191.1.
- CDP-1,2-dihexadec-9-enoylglycerol + L-Serine => CMP + H+ + Phosphatidylserine (dihexadec-9-enoyl, n-C16:1) in the cytosol. Phosphatidylserine syntase (n-C16:1) (EC 2.7.8.8), encoded by WP_011195844.1.
- H+ + Phosphatidylserine (dihexadec-9-enoyl, n-C16:1) => CO2 + Phosphatidylethanolamine (dihexadec-9enoyl, n-C16:1) in the cytosol. Phosphatidylserine decarboxylase (n-C16:1) (EC 4.1.1.65), encoded by WP_043713825.1.
- H2O + 1,2-dihexadec-9-enoyl-sn-glycerol 3-phosphate => 1,2-Diacyl-sn-glycerol (dihexadec-9-enoyl, n-C16:1) + Phosphate in the cytosol. Phosphatidate phosphatase (n-C16:1), no gene assigned.
- 1,2-Diacyl-sn-glycerol (dihexadec-9-enoyl, n-C16:1) + ATP => ADP + H+ + 1,2-dihexadec-9-enoyl-sn-glycerol 3-phosphate in the cytosol. Diacylglycerol kinase (n-C16:1), encoded by WP_011194666.1 or WP_011195345.1.
- H+ + Octadecanoyl-ACP (n-C18:0ACP) + Phosphate => Acyl carrier protein + Octadecanoyl-phosphate (n-C18:0) in the cytosol. Acyl-(acyl carrier protein):phosphate acyltransferase (C18:0), encoded by WP_011195577.1.
- Glycerol 3-phosphate + Octadecanoyl-phosphate (n-C18:0) => 1-octadecanoyl-sn-glycerol 3-phosphate + H+ + Phosphate in the cytosol. Acyl-phosphate:glycerol-3-phosphate acyltransferase (C18:0), encoded by WP_083766030.1.
- 1-octadecanoyl-sn-glycerol 3-phosphate + Octadecanoyl-ACP (n-C18:0ACP) => Acyl carrier protein + 1,2-dioctadecanoyl-sn-glycerol 3-phosphate in the cytosol. 1-octadecanoyl-sn-glycerol 3-phosphate O-acyltransferase (n-C18:0) (EC 2.3.1.51), encoded by WP_011195798.1.
- CTP + H+ + 1,2-dioctadecanoyl-sn-glycerol 3-phosphate => CDP-1,2-dioctadecanoylglycerol + Diphosphate in the cytosol. CDP-diacylglycerol synthetase (n-C18:0) (EC 2.7.7.41), encoded by WP_043713765.1 or WP_083766191.1.
- CDP-1,2-dioctadecanoylglycerol + L-Serine => CMP + H+ + Phosphatidylserine (dioctadecanoyl, n-C18:0) in the cytosol. Phosphatidylserine syntase (n-C18:0) (EC 2.7.8.8), encoded by WP_011195844.1.
- H+ + Phosphatidylserine (dioctadecanoyl, n-C18:0) => CO2 + Phosphatidylethanolamine (dioctadecanoyl, n-C18:0) in the cytosol. Phosphatidylserine decarboxylase (n-C18:0) (EC 4.1.1.65), encoded by WP_043713825.1.
- H2O + 1,2-dioctadecanoyl-sn-glycerol 3-phosphate => 1,2-Diacyl-sn-glycerol (dioctadecanoyl, n-C18:0) + Phosphate in the cytosol. Phosphatidate phosphatase (n-C18:0), no gene assigned.
- 1,2-Diacyl-sn-glycerol (dioctadecanoyl, n-C18:0) + ATP => ADP + H+ + 1,2-dioctadecanoyl-sn-glycerol 3-phosphate in the cytosol. Diacylglycerol kinase (n-C18:0), encoded by WP_011194666.1 or WP_011195345.1.
- H+ + Cis-octadec-11-enoyl-[acyl-carrier protein] (n-C18:1) + Phosphate => Acyl carrier protein + Octadecanoyl-phosphate (n-C18:1) in the cytosol. Acyl-(acyl carrier protein):phosphate acyltransferase (C18:1), encoded by WP_011195577.1.
- Glycerol 3-phosphate + Octadecanoyl-phosphate (n-C18:1) => 1-octadec-11-enoyl-sn-glycerol 3-phosphate + H+ + Phosphate in the cytosol. Acyl-phosphate:glycerol-3-phosphate acyltransferase (C18:1), encoded by WP_083766030.1.
- 1-octadec-11-enoyl-sn-glycerol 3-phosphate + Cis-octadec-11-enoyl-[acyl-carrier protein] (n-C18:1) => Acyl carrier protein + 1,2-dioctadec-11-enoyl-sn-glycerol 3-phosphate in the cytosol. 1-octadec-7-enoyl-sn-glycerol 3-phosphate O-acyltransferase (n-C18:1) (EC 2.3.1.51), encoded by WP_011195798.1.
- CTP + H+ + 1,2-dioctadec-11-enoyl-sn-glycerol 3-phosphate => CDP-1,2-dioctadec-11-enoylglycerol + Diphosphate in the cytosol. CDP-diacylglycerol synthetase (n-C18:1) (EC 2.7.7.41), encoded by WP_043713765.1 or WP_083766191.1.
- CDP-1,2-dioctadec-11-enoylglycerol + L-Serine => CMP + H+ + Phosphatidylserine (dioctadec-11-enoyl, n-C18:1) in the cytosol. Phosphatidylserine syntase (n-C18:1) (EC 2.7.8.8), encoded by WP_011195844.1.
- H+ + Phosphatidylserine (dioctadec-11-enoyl, n-C18:1) => CO2 + Phosphatidylethanolamine (dioctadec-11-enoyl, n-C18:1) in the cytosol. Phosphatidylserine decarboxylase (n-C18:1) (EC 4.1.1.65), encoded by WP_043713825.1.
- H2O + 1,2-dioctadec-11-enoyl-sn-glycerol 3-phosphate => 1,2-Diacyl-sn-glycerol (dioctadec-11-enoyl, n-C18:1) + Phosphate in the cytosol. Phosphatidate phosphatase (n-C18:1), no gene assigned.
- 1,2-Diacyl-sn-glycerol (dioctadec-11-enoyl, n-C18:1) + ATP => ADP + H+ + 1,2-dioctadec-11-enoyl-sn-glycerol 3-phosphate in the cytosol. Diacylglycerol kinase (n-C18:1), encoded by WP_011194666.1 or WP_011195345.1.
- Acetol + H+ + NADH => (R)-Propane-1,2-diol + NAD+ in the cytosol. Aldose reductase (acetol), encoded by WP_011195398.1.
- Glycerophosphoglycerol + H2O => Glycerol + Glycerol 3-phosphate + H+ in the cytosol. Glycerophosphodiester phosphodiesterase (Glycerophosphoglycerol) (EC 3.1.4.46), encoded by WP_011196581.1 or WP_043714168.1.
- Dodecanoyl-ACP (n-C12:0ACP) + Glycerol 3-phosphate => 1-dodecanoyl-sn-glycerol 3-phosphate + Acyl carrier protein in the cytosol. Glycerol-3-phosphate acyltransferase (C12:0) (EC 2.3.1.15), encoded by WP_011195577.1.
- Glycerol 3-phosphate + Myristoyl-ACP (n-C14:0ACP) => 1-tetradecanoyl-sn-glycerol 3-phosphate + Acyl carrier protein in the cytosol. Glycerol-3-phosphate acyltransferase (C14:0) (EC 2.3.1.15), encoded by WP_011195577.1.
- Glycerol 3-phosphate + Palmitoyl-ACP (n-C16:0ACP) => 1-hexadecanoyl-sn-glycerol 3-phosphate + Acyl carrier protein in the cytosol. Glycerol-3-phosphate acyltransferase (C16:0) (EC 2.3.1.15), encoded by WP_011195577.1.
- Glycerol 3-phosphate + Cis-hexadec-9-enoyl-[acyl-carrier protein] (n-C16:1) => 1-hexadec-9-enoyl-sn-glycerol 3-phosphate + Acyl carrier protein in the cytosol. Glycerol-3-phosphate acyltransferase (C16:1) (EC 2.3.1.15), encoded by WP_011195577.1.
- Glycerol 3-phosphate + Octadecanoyl-ACP (n-C18:0ACP) => 1-octadecanoyl-sn-glycerol 3-phosphate + Acyl carrier protein in the cytosol. Glycerol-3-phosphate acyltransferase (C18:0) (EC 2.3.1.15), encoded by WP_011195577.1.
- Glycerol 3-phosphate + Cis-octadec-11-enoyl-[acyl-carrier protein] (n-C18:1) => 1-octadec-11-enoyl-sn-glycerol 3-phosphate + Acyl carrier protein in the cytosol. Glycerol-3-phosphate acyltransferase (C18:1) (EC 2.3.1.15), encoded by WP_011195577.1.
- Glycerol 3-phosphate + NAD+ <=> Dihydroxyacetone phosphate + H+ + NADH in the cytosol. Glycerol-3-phosphate dehydrogenase (NAD) (EC 1.1.1.94), encoded by WP_043715378.1.
- Glycerol 3-phosphate + Menaquinone 7 => Dihydroxyacetone phosphate + Menaquinol 7 in the cytosol. Glycerol 3 phosphate dehydrogenase  menaquinone 7, encoded by WP_050742058.1.
- 2-Acyl-sn-glycero-3-phosphoethanolamine (n-C18:0) + H2O => Sn-Glycero-3-phosphoethanolamine + H+ + Octadecanoate (n-C18:0) in the cytosol. Lysophospholipase L2 (2-acylglycerophosphoethanolamine, n-C18:0) (EC 3.1.1.5), encoded by WP_083766131.1.
- Sn-Glycero-3-phosphoethanolamine + H2O => Ethanolamine + Glycerol 3-phosphate + H+ in the cytosol. Glycerophosphodiester phosphodiesterase (Glycerophosphoethanolamine) (EC 3.1.4.46), encoded by WP_011196581.1 or WP_043714168.1.
- 2-Acyl-sn-glycero-3-phosphoglycerol (n-C18:0) + ATP + Octadecanoate (n-C18:0) => AMP + Phosphatidylglycerol (dioctadecanoyl, n-C18:0) + Diphosphate in the cytosol. 2-acyl-glycerophospho-glycerol acyltransferase (n-C18:0), encoded by WP_083765917.1.
- H2O + Phosphatidylglycerol (ditetradecanoyl, n-C14:0) => 2-Acyl-sn-glycero-3-phosphoglycerol (n-C14:0) + H+ + Tetradecanoate (n-C14:0) in the periplasm. Phospholipase A1 (phosphatidylglycerol, n-C14:0) (periplasm), no gene assigned.
- H2O + Phosphatidylglycerol (ditetradec-7-enoyl, n-C14:1) => 2-Acyl-sn-glycero-3-phosphoglycerol (n-C14:1) + H+ + Tetradecenoate (n-C14:1) in the periplasm. Phospholipase A1 (phosphatidylglycerol, n-C14:1) (periplasm), no gene assigned.
- H2O + Phosphatidylglycerol (dihexadecanoyl, n-C16:0) => 2-Acyl-sn-glycero-3-phosphoglycerol (n-C16:0) + H+ + Hexadecanoate (n-C16:0) in the periplasm. Phospholipase A1 (phosphatidylglycerol, n-C16:0) (periplasm), no gene assigned.
- H2O + Phosphatidylglycerol (dihexadec-9-enoyl, n-C16:1) => 2-Acyl-sn-glycero-3-phosphoglycerol (n-C16:1) + H+ + Hexadecenoate (n-C16:1) in the periplasm. Phospholipase A1 (phosphatidylglycerol, n-C16:1) (periplasm), no gene assigned.
- H2O + Phosphatidylglycerol (dioctadecanoyl, n-C18:0) => 2-Acyl-sn-glycero-3-phosphoglycerol (n-C18:0) + H+ + Octadecanoate (n-C18:0) in the periplasm. Phospholipase A1 (phosphatidylglycerol, n-C18:0) (periplasm), no gene assigned.
- H2O + Phosphatidylglycerol (dioctadec-11-enoyl, n-C18:1) => 2-Acyl-sn-glycero-3-phosphoglycerol (n-C18:1) + H+ + Octadecenoate (n-C18:1) in the periplasm. Phospholipase A1 (phosphatidylglycerol, n-C18:1) (periplasm), no gene assigned.
- H2O + 1,2-didodecanoyl-sn-glycerol 3-phosphate => 1-dodecanoyl-sn-glycerol 3-phosphate + Dodecanoate (n-C12:0) + H+ in the periplasm. Phospholipase A2 (phosphatidate, n-C12:0) (periplasm) (EC 3.1.1.4), no gene assigned.
- 1-dodecanoyl-sn-glycerol 3-phosphate + H2O => Dodecanoate (n-C12:0) + Glycerol 3-phosphate + H+ in the periplasm. Lysophospholipase L1 (2-acylglycerophosphotidate, n-C12:0) (periplasm) (EC 3.1.1.5), encoded by WP_011195153.1.
- H2O + 1,2-ditetradecanoyl-sn-glycerol 3-phosphate => 1-tetradecanoyl-sn-glycerol 3-phosphate + H+ + Tetradecanoate (n-C14:0) in the periplasm. Phospholipase A2 (phosphatidate, n-C14:0) (periplasm) (EC 3.1.1.4), no gene assigned.
- 1-tetradecanoyl-sn-glycerol 3-phosphate + H2O => Glycerol 3-phosphate + H+ + Tetradecanoate (n-C14:0) in the periplasm. Lysophospholipase L1 (2-acylglycerophosphotidate, n-C14:0) (periplasm) (EC 3.1.1.5), encoded by WP_011195153.1.
- H2O + 1,2-ditetradec-7-enoyl-sn-glycerol 3-phosphate => 1-tetradec-7-enoyl-sn-glycerol 3-phosphate + H+ + Tetradecenoate (n-C14:1) in the periplasm. Phospholipase A2 (phosphatidate, n-C14:1) (periplasm) (EC 3.1.1.4), no gene assigned.
- 1-tetradec-7-enoyl-sn-glycerol 3-phosphate + H2O => Glycerol 3-phosphate + H+ + Tetradecenoate (n-C14:1) in the periplasm. Lysophospholipase L1 (2-acylglycerophosphotidate, n-C14:1) (periplasm) (EC 3.1.1.5), encoded by WP_011195153.1.
- H2O + 1,2-dihexadecanoyl-sn-glycerol 3-phosphate => 1-hexadecanoyl-sn-glycerol 3-phosphate + H+ + Hexadecanoate (n-C16:0) in the periplasm. Phospholipase A2 (phosphatidate, n-C16:0) (periplasm) (EC 3.1.1.4), no gene assigned.
- 1-hexadecanoyl-sn-glycerol 3-phosphate + H2O => Glycerol 3-phosphate + H+ + Hexadecanoate (n-C16:0) in the periplasm. Lysophospholipase L1 (2-acylglycerophosphotidate, n-C16:0) (periplasm) (EC 3.1.1.5), encoded by WP_011195153.1.
- H2O + 1,2-dihexadec-9-enoyl-sn-glycerol 3-phosphate => 1-hexadec-9-enoyl-sn-glycerol 3-phosphate + H+ + Hexadecenoate (n-C16:1) in the periplasm. Phospholipase A2 (phosphatidate, n-C16:1) (periplasm), no gene assigned.
- 1-hexadec-9-enoyl-sn-glycerol 3-phosphate + H2O => Glycerol 3-phosphate + H+ + Hexadecenoate (n-C16:1) in the periplasm. Lysophospholipase L1 (2-acylglycerophosphotidate, n-C16:1) (periplasm), encoded by WP_011195153.1.
- H2O + 1,2-dioctadecanoyl-sn-glycerol 3-phosphate => 1-octadecanoyl-sn-glycerol 3-phosphate + H+ + Octadecanoate (n-C18:0) in the periplasm. Phospholipase A2 (phosphatidate, n-C18:0) (periplasm) (EC 3.1.1.4), no gene assigned.
- 1-octadecanoyl-sn-glycerol 3-phosphate + H2O => Glycerol 3-phosphate + H+ + Octadecanoate (n-C18:0) in the periplasm. Lysophospholipase L1 (2-acylglycerophosphotidate, n-C18:0) (periplasm) (EC 3.1.1.5), encoded by WP_011195153.1.
- H2O + 1,2-dioctadec-11-enoyl-sn-glycerol 3-phosphate => 1-octadec-11-enoyl-sn-glycerol 3-phosphate + H+ + Octadecenoate (n-C18:1) in the periplasm. Phospholipase A2 (phosphatidate, n-C18:1) (periplasm), no gene assigned.
- 1-octadec-11-enoyl-sn-glycerol 3-phosphate + H2O => Glycerol 3-phosphate + H+ + Octadecenoate (n-C18:1) in the periplasm. Lysophospholipase L1 (2-acylglycerophosphotidate, n-C18:1) (periplasm), encoded by WP_011195153.1.
- H2O + Phosphatidylethanolamine (didodecanoyl, n-C12:0) => 1-Acyl-sn-glycero-3-phosphoethanolamine (n-C12:0) + Dodecanoate (n-C12:0) + H+ in the periplasm. Phospholipase A2 (phosphatidylethanolamine, n-C12:0) (periplasm), no gene assigned.
- 1-Acyl-sn-glycero-3-phosphoethanolamine (n-C12:0) + H2O => Dodecanoate (n-C12:0) + Sn-Glycero-3-phosphoethanolamine + H+ in the periplasm. Lysophospholipase L1 (2-acylglycerophosphoethanolamine, n-C12:0) (periplasm), encoded by WP_011195153.1.
- H2O + Phosphatidylethanolamine (ditetradecanoyl, n-C14:0) => 1-Acyl-sn-glycero-3-phosphoethanolamine (n-C14:0) + H+ + Tetradecanoate (n-C14:0) in the periplasm. Phospholipase A2 (phosphatidylethanolamine, n-C14:0) (periplasm), no gene assigned.
- 1-Acyl-sn-glycero-3-phosphoethanolamine (n-C14:0) + H2O => Sn-Glycero-3-phosphoethanolamine + H+ + Tetradecanoate (n-C14:0) in the periplasm. Lysophospholipase L1 (2-acylglycerophosphoethanolamine, n-C14:0) (periplasm), encoded by WP_011195153.1.
- H2O + Phosphatidylethanolamine (ditetradec-7-enoyl, n-C14:1) => 1-Acyl-sn-glycero-3-phosphoethanolamine (n-C14:1) + H+ + Tetradecenoate (n-C14:1) in the periplasm. Phospholipase A2 (phosphatidylethanolamine, n-C14:1) (periplasm), no gene assigned.
- 1-Acyl-sn-glycero-3-phosphoethanolamine (n-C14:1) + H2O => Sn-Glycero-3-phosphoethanolamine + H+ + Tetradecenoate (n-C14:1) in the periplasm. Lysophospholipase L1 (2-acylglycerophosphoethanolamine, n-C14:1) (periplasm), encoded by WP_011195153.1.
- H2O + Phosphatidylethanolamine (dihexadecanoyl, n-C16:0) => 1-Acyl-sn-glycero-3-phosphoethanolamine (n-C16:0) + H+ + Hexadecanoate (n-C16:0) in the periplasm. Phospholipase A2 (phosphatidylethanolamine, n-C16:0) (periplasm), no gene assigned.
- 1-Acyl-sn-glycero-3-phosphoethanolamine (n-C16:0) + H2O => Sn-Glycero-3-phosphoethanolamine + H+ + Hexadecanoate (n-C16:0) in the periplasm. Lysophospholipase L1 (2-acylglycerophosphoethanolamine, n-C16:0) (periplasm), encoded by WP_011195153.1.
- H2O + Phosphatidylethanolamine (dihexadec-9enoyl, n-C16:1) => 1-Acyl-sn-glycero-3-phosphoethanolamine (n-C16:1) + H+ + Hexadecenoate (n-C16:1) in the periplasm. Phospholipase A2 (phosphatidylethanolamine, n-C16:1) (periplasm), no gene assigned.
- 1-Acyl-sn-glycero-3-phosphoethanolamine (n-C16:1) + H2O => Sn-Glycero-3-phosphoethanolamine + H+ + Hexadecenoate (n-C16:1) in the periplasm. Lysophospholipase L1 (2-acylglycerophosphoethanolamine, n-C16:1) (periplasm), encoded by WP_011195153.1.
- H2O + Phosphatidylethanolamine (dioctadecanoyl, n-C18:0) => 1-Acyl-sn-glycero-3-phosphoethanolamine (n-C18:0) + H+ + Octadecanoate (n-C18:0) in the periplasm. Phospholipase A2 (phosphatidylethanolamine, n-C18:0) (periplasm), no gene assigned.
- 1-Acyl-sn-glycero-3-phosphoethanolamine (n-C18:0) + H2O => Sn-Glycero-3-phosphoethanolamine + H+ + Octadecanoate (n-C18:0) in the periplasm. Lysophospholipase L1 (2-acylglycerophosphoethanolamine, n-C18:0) (periplasm), encoded by WP_011195153.1.
- H2O + Phosphatidylethanolamine (dioctadec-11-enoyl, n-C18:1) => 1-Acyl-sn-glycero-3-phosphoethanolamine (n-C18:1) + H+ + Octadecenoate (n-C18:1) in the periplasm. Phospholipase A2 (phosphatidylethanolamine, n-C18:1) (periplasm), no gene assigned.
- 1-Acyl-sn-glycero-3-phosphoethanolamine (n-C18:1) + H2O => Sn-Glycero-3-phosphoethanolamine + H+ + Octadecenoate (n-C18:1) in the periplasm. Lysophospholipase L1 (2-acylglycerophosphoethanolamine, n-C18:1) (periplasm), encoded by WP_011195153.1.
- H2O + Phosphatidylglycerol (didodecanoyl, n-C12:0) => 1-Acyl-sn-glycero-3-phosphoglycerol (n-C12:0) + Dodecanoate (n-C12:0) + H+ in the periplasm. Phospholipase A2 (phosphatidylglycerol, n-C12:0) (periplasm), no gene assigned.
- 1-Acyl-sn-glycero-3-phosphoglycerol (n-C12:0) + H2O => Dodecanoate (n-C12:0) + Glycerophosphoglycerol + H+ in the periplasm. Lysophospholipase L1 (2-acylglycerophosphoglycerol, n-C12:0) (periplasm), encoded by WP_011195153.1.
- 5 H+ + 3 NADH + Sulfite => 3 H2O + Hydrogen sulfide + 3 NAD+ in the cytosol. Sulfite reductase, no gene assigned.

Genes: WP_083765917.1, WP_011195577.1, WP_011195798.1, WP_011195398.1, WP_083766030.1, WP_011194666.1, WP_011195345.1, WP_043713765.1, WP_083766191.1, WP_043715378.1, WP_050742058.1, WP_011196581.1, WP_043714168.1, WP_011195153.1, WP_083766131.1, WP_043713825.1, WP_011195844.1